Lipoprotein biosynthesis (signal peptide cleavage) in Candidatus Hydrogenisulfobacillus filiaventi

Class: Protein modification. Proteins placed by automatic annotation (unreviewed entries).

Other members. Genes: lspA (R50_0978, A0A6F8ZFK7)
